A KEGG organism pathway
Organism: Candidatus Ecksteinia adelgidicola (Prokaryotes > Bacteria > other Gammaproteobacteria > unclassified Gammaproteobacteria)
Derived from the reference map by orthology, which does not show that the pathway is active here.
Only part of this genome's gene assignments is listed here.

Genes:
  dnaK (F7X37_00412): molecular chaperone DnaK [K04043]
  groL (F7X37_00086): 60 kDa chaperonin [K04077; EC 5.6.1.7]
  htpG (F7X37_00276): molecular chaperone HtpG [K04079]

Name of this pathway: Integrated stress response (ISR) signaling pathway - Candidatus Ecksteinia adelgidicola
KEGG pathway eag04156
Class: Cellular Processes > Cell growth and death
